Organism: Triticum dicoccoides
Source: MapMan bin assignment (PLAZA 5.0)

Genes assigned to this bin (2):
- LOC119353349 (Ribosomal protein S8e family protein)
- TRIDC2BG016500

MapMan bin: Protein biosynthesis > ribosome biogenesis > large ribosomal subunit (LSU) > LSU processome > 60S ribosomal subunit cytoplasmic maturation > maturation factor (NSA2)
Identifier: 17.1.2.2.3.3
Parent bin: Protein biosynthesis > ribosome biogenesis > large ribosomal subunit (LSU) > LSU processome > 60S ribosomal subunit cytoplasmic maturation
